One subsystem of EMBL GEMs Niabella drilacis DSM 25811, a genome-scale metabolic model of Niabella drilacis DSM 25811: 3 reactions and 1 gene.
The model file names no subsystems; reactions are grouped by the subsystem or pathway that their identifiers have in BiGG, VMH, KEGG or MetaCyc, so a group may be only a fragment of its pathway.

- ATP + 9 CoA + 8 FAD + 8 H2O + 8 NAD+ + Octadecanoate (n-C18:0) -> 9 Acetyl-CoA + AMP + 8 FADH2 + 8 H+ + 8 NADH + Diphosphate in the cytosol. Fatty acid oxidation (octadecanoate), no gene assigned.
- 3 H+ + Malonyl-CoA + 2 NADPH + Octadecanoate (n-C18:0) -> CO2 + CoA + H2O + 2 NADP+ + Arachidic acid in the cytosol. FAS200, no gene assigned.
- H2O + Phosphatidyl 1D myo inositol -> 1,2-Diacyl-sn-glycerol (dihexadecanoyl, n-C16:0) + H+ + 1D-myo-Inositol 1-phosphate in the cytosol. PLCD, encoded by WP_090391655.1.

Subsystem: Fatty Acid Metabolism